# Butanoate metabolism - Mycolicibacterium vaccae
KEGG pathway mvq00650
Organism: Mycolicibacterium vaccae (Prokaryotes > Bacteria > Actinomycetota > Mycolicibacterium)
Derived from the reference map by orthology, which does not show that the pathway is active here.
Class: Metabolism > Carbohydrate metabolism

## GABA (gamma-Aminobutyrate) shunt (module M00027, complete in this genome)
(1) L-Glutamate => 4-Aminobutanoate. L-Glutamate <=> 4-Aminobutanoate + CO2 (R00261, EC 4.1.1.15). Catalysed by glutamate decarboxylase: MYVA_1236.
(2) 4-Aminobutanoate <=> Succinate semialdehyde. 4-Aminobutanoate + 2-Oxoglutarate <=> Succinate semialdehyde + L-Glutamate (R01648, EC 2.6.1.19). Catalysed by 4-aminobutyrate aminotransferase / (S)-3-amino-2-methylpropionate transaminase / 5-aminovalerate transaminase: MYVA_2485, gabT (MYVA_1692).
(3) Succinate semialdehyde => Succinate. Succinate semialdehyde + NAD+ + H2O <=> Succinate + NADH + H+ (R00713, EC 1.2.1.16). Catalysed by succinate-semialdehyde dehydrogenase / glutarate-semialdehyde dehydrogenase: gabD (MYVA_1605), MYVA_1679, MYVA_4202, gabD1 (MYVA_5913), MYVA_4711. Alternatively: Succinate semialdehyde + NADP+ + H2O <=> Succinate + NADPH + H+ (R00714, EC 1.2.1.16, 1.2.1.79). Catalysed by succinate-semialdehyde dehydrogenase / glutarate-semialdehyde dehydrogenase: gabD, MYVA_1679, MYVA_4202, gabD1, MYVA_4711.

## Ketone body biosynthesis, acetyl-CoA => acetoacetate/3-hydroxybutyrate/acetone (module M00088, partly present)
(1) Acetyl-CoA <=> Acetoacetyl-CoA. 2 Acetyl-CoA <=> CoA + Acetoacetyl-CoA (R00238, EC 2.3.1.9). Catalysed by acetyl-CoA C-acetyltransferase: MYVA_0265, MYVA_3006, ltp1 (MYVA_3947), MYVA_1875, MYVA_5169, fadA6_1 (MYVA_5186), MYVA_4895, MYVA_4120, MYVA_5108, MYVA_4983, pcaF (MYVA_5341), MYVA_4505, MYVA_4758, MYVA_4697.
(2) Acetoacetyl-CoA + Acetyl-CoA => (S)-3-Hydroxy-3-methylglutaryl-CoA. Reaction R01978. No gene is listed for this step.
(3) (S)-3-Hydroxy-3-methylglutaryl-CoA => Acetoacetate + Acetyl-CoA. (S)-3-Hydroxy-3-methylglutaryl-CoA <=> Acetyl-CoA + Acetoacetate (R01360, EC 4.1.3.4). Catalysed by hydroxymethylglutaryl-CoA lyase: MYVA_1731.
(4) Acetoacetate <=> (R)-3-Hydroxybutanoate. (R)-3-Hydroxybutanoate + NAD+ <=> Acetoacetate + NADH + H+ (R01361, EC 1.1.1.30). Catalysed by 3-hydroxybutyrate dehydrogenase: MYVA_5210.
(5) From the product of step 3: Acetoacetate => Acetone. Reaction R01366. No gene is listed for this step.

## Further reactions
- Acetoacetate <=> Acetoacetyl-CoA. Succinyl-CoA + Acetoacetate <=> Succinate + Acetoacetyl-CoA (R00410, EC 2.8.3.5). Catalysed by 3-oxoacid CoA-transferase subunit A: scoA (MYVA_5339).
- Acetoacetate => Acetoacetyl-CoA. ATP + Acetoacetate + CoA <=> AMP + Diphosphate + Acetoacetyl-CoA (R01357, EC 6.2.1.16). Catalysed by acetoacetyl-CoA synthetase: MYVA_5209.
- Propan-2-ol <=> Acetone. Propan-2-ol + NAD+ <=> Acetone + NADH + H+ (R10703, EC 1.1.1.-). Catalysed by alcohol dehydrogenase: MYVA_1179; NAD+-dependent secondary alcohol dehydrogenase Adh1: MYVA_4096.
- Succinate <=> Fumarate. Quinone + Succinate <=> Hydroquinone + Fumarate (R02164, EC 1.3.5.1). Catalysed by succinate dehydrogenase flavoprotein subunit: sdhA1 (MYVA_0285), sdhA3 (MYVA_2734), sdhA2 (MYVA_1344); succinate dehydrogenase iron-sulfur subunit: MYVA_0284, sdhB2 (MYVA_2735), sdhB1 (MYVA_1343); succinate dehydrogenase cytochrome b subunit: sdhC (MYVA_2733), MYVA_1346; succinate dehydrogenase membrane anchor subunit: MYVA_1345.
- Pyruvate => (S)-2-Acetolactate. (S)-2-Acetolactate + CO2 <=> 2 Pyruvate (R00226, EC 2.2.1.6). Catalysed by acetolactate synthase I/II/III large subunit: MYVA_0157, MYVA_2010; acetolactate synthase I/III small subunit: ilvH (MYVA_2011).
- (R)-Acetoin <=> (R,R)-Butane-2,3-diol. (R,R)-Butane-2,3-diol + NAD+ <=> (R)-Acetoin + NADH + H+ (R02946, EC 1.1.1.4). Catalysed by meso-butanediol dehydrogenase / (S,S)-butanediol dehydrogenase / diacetyl reductase: MYVA_0620.
- Diacetyl => (R)-Acetoin. (R)-Acetoin + NAD+ <=> Diacetyl + NADH + H+ (R02855, EC 1.1.1.303). Catalysed by meso-butanediol dehydrogenase / (S,S)-butanediol dehydrogenase / diacetyl reductase: MYVA_0620.
- Diacetyl => (S)-Acetoin. Diacetyl + NADH + H+ <=> (S)-Acetoin + NAD+ (R09078, EC 1.1.1.304). Catalysed by meso-butanediol dehydrogenase / (S,S)-butanediol dehydrogenase / diacetyl reductase: MYVA_0620; meso-butanediol dehydrogenase / (S,S)-butanediol dehydrogenase / diacetyl reductase: MYVA_3599.
- (S)-Acetoin <=> (S,S)-Butane-2,3-diol. (S,S)-Butane-2,3-diol + NAD+ <=> (S)-Acetoin + NADH + H+ (R03707, EC 1.1.1.76). Catalysed by meso-butanediol dehydrogenase / (S,S)-butanediol dehydrogenase / diacetyl reductase: MYVA_0620; meso-butanediol dehydrogenase / (S,S)-butanediol dehydrogenase / diacetyl reductase: MYVA_3599.
- Pyruvate => Acetyl-CoA. 2 Reduced ferredoxin + Acetyl-CoA + CO2 + 2 H+ <=> 2 Oxidized ferredoxin + Pyruvate + CoA (R01196, EC 1.2.7.11). Catalysed by 2-oxoglutarate/2-oxoacid ferredoxin oxidoreductase subunit alpha: MYVA_3794; 2-oxoglutarate/2-oxoacid ferredoxin oxidoreductase subunit beta: MYVA_3793.
- Butanal => Butanoyl-CoA. Butanal + CoA + NAD+ <=> Butanoyl-CoA + NADH + H+ (R01172, EC 1.2.1.10). Catalysed by acetaldehyde dehydrogenase: MYVA_5130.
- Crotonoyl-CoA <=> (S)-3-Hydroxybutanoyl-CoA. (S)-3-Hydroxybutanoyl-CoA <=> Crotonoyl-CoA + H2O (R03026, EC 4.2.1.17). Catalysed by enoyl-CoA hydratase: MYVA_4511, MYVA_3881, echA12 (MYVA_2638), echA17 (MYVA_1977); 3-hydroxyacyl-CoA dehydrogenase / enoyl-CoA hydratase / 3-hydroxybutyryl-CoA epimerase: MYVA_4894, MYVA_4984.
- (S)-3-Hydroxybutanoyl-CoA <=> Acetoacetyl-CoA. (S)-3-Hydroxybutanoyl-CoA + NAD+ <=> Acetoacetyl-CoA + NADH + H+ (R01975, EC 1.1.1.35). Catalysed by 3-hydroxyacyl-CoA dehydrogenase / enoyl-CoA hydratase / 3-hydroxybutyryl-CoA epimerase: MYVA_4894, MYVA_4984.
- (S)-3-Hydroxybutanoyl-CoA <=> Acetoacetyl-CoA. (S)-3-Hydroxybutanoyl-CoA + NADP+ <=> Acetoacetyl-CoA + NADPH + H+ (R01976, EC 1.1.1.157). Catalysed by 3-hydroxybutyryl-CoA dehydrogenase: fadB2 (MYVA_0639).
- (S)-3-Hydroxybutanoyl-CoA <=> (R)-3-Hydroxybutanoyl-CoA (R03276, EC 5.1.2.3). Catalysed by 3-hydroxyacyl-CoA dehydrogenase / enoyl-CoA hydratase / 3-hydroxybutyryl-CoA epimerase: MYVA_4894, MYVA_4984.
- Maleic acid <=> Fumarate (R01087, EC 5.2.1.1). Catalysed by maleate isomerase: maiA (MYVA_2930).
- meso-2,3-Butanediol <=> (R)-Acetoin. meso-2,3-Butanediol + NAD+ <=> (R)-Acetoin + NADH + H+ (R10505, EC 1.1.1.-). Catalysed by meso-butanediol dehydrogenase / (S,S)-butanediol dehydrogenase / diacetyl reductase: MYVA_0620; meso-butanediol dehydrogenase / (S,S)-butanediol dehydrogenase / diacetyl reductase: MYVA_3599.

## Compounds on the reference map, across all species
Pyruvate; Acetyl-CoA; L-Glutamate; 2-Oxoglutarate; Succinate; Succinyl-CoA; Fumarate; Methanol; Butanoyl-CoA; Acetoacetate; Acetone; Succinate semialdehyde; Butanoic acid; Acetoacetyl-CoA; 4-Aminobutanoate; (S)-3-Hydroxy-3-methylglutaryl-CoA; (R)-Malate; Diacetyl; (R)-Acetoin; Crotonoyl-CoA; 4-Hydroxybutanoic acid; (R)-3-Hydroxybutanoate; (S)-3-Hydroxybutanoyl-CoA; Maleic acid; Butanal; (S)-Acetoin; Propan-2-ol; Vinylacetyl-CoA; Glutaconyl-1-CoA; Butanoylphosphate; 2-Hydroxyglutarate; (R,R)-Butane-2,3-diol; (S,S)-Butane-2,3-diol; 2-Hydroxyglutaryl-CoA; (R)-3-Hydroxybutanoyl-CoA; (R)-3-((R)-3-Hydroxybutanoyloxy)butanoate; (S)-2-Acetolactate; 1-Butanol; Poly-beta-hydroxybutyrate; 3-Butynoate; 3-Butyn-1-al; 3-Butyn-1-ol; 4-Hydroxybutyryl-CoA; Methyl acetate; meso-2,3-Butanediol; Propane; Butane

## Modules complete in this genome
- GABA (gamma-Aminobutyrate) shunt (M00027)

## Related pathways
- Glycolysis / Gluconeogenesis; Citrate cycle (TCA cycle); Alanine, aspartate and glutamate metabolism; Arginine and proline metabolism; Pyruvate metabolism; Vitamin B6 metabolism
